Organism: Deinococcus geothermalis DSM 11300. Proteins placed by automatic annotation (unreviewed entries).

Sub-pathway: UDP-alpha-D-glucuronate from UDP-alpha-D-glucose
Step 1 of 1: UDP-glucose 6-dehydrogenase (EC 1.1.1.22). Genes: Dgeo_2649 (Q1J352)
  UDP-alpha-D-glucose + 2 NAD(+) + H2O = UDP-alpha-D-glucuronate + 2 NADH + 3 H(+) [RHEA:23596]

Pathway: UDP-alpha-D-glucuronate biosynthesis (nucleotide-sugar biosynthesis) in Deinococcus geothermalis DSM 11300.
